Nicotinate and nicotinamide metabolism - Deinococcus proteolyticus
KEGG pathway dpt00760
Organism: Deinococcus proteolyticus (Prokaryotes > Bacteria > Deinococcota > Deinococcus)
Projected from a reference pathway through KEGG orthologs, so not all of it need apply to this organism.
Class: Metabolism > Metabolism of cofactors and vitamins

## Reactions
  Nicotinate D-ribonucleotide <=> Deamino-NAD+. ATP + Nicotinate D-ribonucleotide <=> Diphosphate + Deamino-NAD+ (R03005, EC 2.7.7.1). Catalysed by bifunctional NMN adenylyltransferase/nudix hydrolase: Deipr_1342.
  Deamino-NAD+ => NAD+. ATP + Deamino-NAD+ + Ammonia <=> AMP + Diphosphate + NAD+ (R00189, EC 6.3.1.5). Catalysed by NAD+ synthase: Deipr_1847.
  Succinate semialdehyde => Succinate. Succinate semialdehyde + NAD+ + H2O <=> Succinate + NADH + H+ (R00713, EC 1.2.1.16). Catalysed by succinate-semialdehyde dehydrogenase / glutarate-semialdehyde dehydrogenase: Deipr_2256.
  Succinate semialdehyde => Succinate. Succinate semialdehyde + NADP+ + H2O <=> Succinate + NADPH + H+ (R00714, EC 1.2.1.16, 1.2.1.79). Catalysed by succinate-semialdehyde dehydrogenase / glutarate-semialdehyde dehydrogenase: Deipr_2256.
  Nicotinate D-ribonucleotide <=> Nicotinate. Nicotinate D-ribonucleotide + Diphosphate + ADP + Orthophosphate <=> Nicotinate + 5-Phospho-alpha-D-ribose 1-diphosphate + ATP + H2O + H+ (R01724, EC 6.3.4.21). Catalysed by nicotinate phosphoribosyltransferase: Deipr_0767.
  Nicotinate D-ribonucleotide => Nicotinate D-ribonucleoside. Nicotinate D-ribonucleotide + H2O <=> Nicotinate D-ribonucleoside + Orthophosphate (R03346, EC 3.1.3.5). Catalysed by 5'-nucleotidase: Deipr_2111; 5'/3'-nucleotidase: Deipr_0509; 5'-nucleotidase / UDP-sugar diphosphatase: Deipr_2208.
  Nicotinate D-ribonucleoside <=> Nicotinate. Nicotinate D-ribonucleoside + Orthophosphate <=> Nicotinate + alpha-D-Ribose 1-phosphate + H+ (R02295, EC 2.4.2.1). Catalysed by purine-nucleoside phosphorylase: Deipr_1190.
  Deamino-NAD+ => Nicotinate D-ribonucleotide. Deamino-NAD+ + H2O <=> AMP + Nicotinate D-ribonucleotide (R03004, EC 3.6.1.22). Catalysed by NAD+ diphosphatase: Deipr_2177.
  NAD+ => Nicotinamide D-ribonucleotide. NAD+ + H2O <=> AMP + Nicotinamide D-ribonucleotide (R00103, EC 3.6.1.22). Catalysed by NAD+ diphosphatase: Deipr_2177.
  Nicotinamide D-ribonucleotide <=> NAD+. ATP + Nicotinamide D-ribonucleotide <=> Diphosphate + NAD+ (R00137, EC 2.7.7.1). Catalysed by bifunctional NMN adenylyltransferase/nudix hydrolase: Deipr_1342.
  NAD+ => Nicotinamide. NAD+ + Histone N6-acetyl-L-lysine + H2O <=> Nicotinamide + Histone-L-lysine + O-Acetyl-ADP-ribose + H+ (R10633, EC 2.3.1.286). Catalysed by NAD-dependent protein deacetylase/lipoamidase: Deipr_1175.
  NAD+ => Nicotinamide. NAD+ + Protein N6-acetyl-L-lysine + H2O <=> Nicotinamide + Protein lysine + O-Acetyl-ADP-ribose + H+ (R10634, EC 2.3.1.286). Catalysed by NAD-dependent protein deacetylase/lipoamidase: Deipr_1175.
  Nicotinamide D-ribonucleotide => Nicotinamide-beta-riboside. Nicotinamide D-ribonucleotide + H2O <=> Nicotinamide-beta-riboside + Orthophosphate (R02323, EC 3.1.3.5). Catalysed by 5'-nucleotidase: Deipr_2111; 5'/3'-nucleotidase: Deipr_0509; 5'-nucleotidase / UDP-sugar diphosphatase: Deipr_2208.
  Nicotinamide-beta-riboside <=> Nicotinamide. Nicotinamide-beta-riboside + Orthophosphate <=> Nicotinamide + alpha-D-Ribose 1-phosphate (R02294, EC 2.4.2.1). Catalysed by purine-nucleoside phosphorylase: Deipr_1190.
